Proteasome - Carlito syrichta (Philippine tarsier)
KEGG pathway csyr03050
Organism: Carlito syrichta (Philippine tarsier) (Eukaryotes > Animals > Mammals > Primates)
Genes are placed on KEGG's reference pathway by orthology. The organism may not use every step.
Class: Genetic Information Processing > Folding, sorting and degradation

The proteasome is a protein-destroying apparatus involved in many essential cellular functions, such as regulation of cell cycle, cell differentiation, signal transduction pathways, antigen processing for appropriate immune responses, stress signaling, inflammatory responses, and apoptosis. It is capable of degrading a variety of cellular proteins in a rapid and timely fashion and most substrate proteins are modified by ubiquitin before their degradation by the proteasome. The proteasome is a large protein complex consisting of a proteolytic core called the 20S particle and ancillary factors that regulate its activity in various ways. The most common form is the 26S proteasome containing one 20S core particle and two 19S regulatory particles that enable the proteasome to degrade ubiquitinated proteins by an ATP-dependent mechanism. Another form is the immunoproteasome containing two 11S regulatory particles, PA28 alpha and PA28 beta, which are induced by interferon gamma under the conditions of intensified immune response. Other regulatory particles include PA28 gamma and PA200. Although PA28 gamma also belongs to a family of activators of the 20S proteasome, it is localized within the nucleus and forms a homoheptamer. PA28 gamma has been implicated in the regulation of cell cycle progression and apoptosis. PA200 has been identified as a large nuclear protein that stimulates proteasomal hydrolysis of peptides.

[Genes]
- PSMD3 (103267584): 26S proteasome non-ATPase regulatory subunit 3 isoform X1 [K03033]
- PSMD9 (103262130): 26S proteasome non-ATPase regulatory subunit 9 isoform X1 [K06693]
- PSMD12 (103271133): 26S proteasome non-ATPase regulatory subunit 12 [K03035]
- PSMD11 (103251065): 26S proteasome non-ATPase regulatory subunit 11 [K03036]
- PSMD6 (103254114): 26S proteasome non-ATPase regulatory subunit 6 isoform X1 [K03037]
- 103272535: 26S proteasome regulatory subunit N8 [K03038]
- PSMD13 (103254938): 26S proteasome non-ATPase regulatory subunit 13 isoform X1 [K03039]
- PSMD14 (103251331): 26S proteasome non-ATPase regulatory subunit 14 [K03030]
- PSMD8 (103276877): 26S proteasome non-ATPase regulatory subunit 8 [K03031]
- SEM1 (110595742): 26S proteasome complex subunit SEM1 [K10881]
- PSMD4 (103274334): 26S proteasome non-ATPase regulatory subunit 4 isoform X2 [K03029]
- PSMD2 (103265072): 26S proteasome non-ATPase regulatory subunit 2 isoform X1 [K03028]
- 103257341: 26S proteasome regulatory subunit N2 [K03032]
- ADRM1 (103259777): proteasomal ubiquitin receptor ADRM1 [K06691]
- 103250392: 26S proteasome regulatory subunit T1 [K03061]
- 103265114: 26S proteasome regulatory subunit T1 [K03061]
- PSMC1 (103252809): 26S protease regulatory subunit 4 [K03062]
- PSMC5 (103252067): 26S protease regulatory subunit 8 isoform X2 [K03066]
- PSMC6 (103275752): 26S protease regulatory subunit 10B [K03064]
- PSMC3 (103256297): 26S protease regulatory subunit 6A [K03065]
- PSMC4 (103257018): 26S protease regulatory subunit 6B isoform X1 [K03063]
- PSME1 (103272252): proteasome activator complex subunit 1 isoform X1 [K06696]
- PSME2 (103272251): proteasome activator complex subunit 2 isoform X1 [K06697]
- PSME3 (103270698): proteasome activator complex subunit 3 isoform X1 [K06698]
- PSME4 (103273010): proteasome activator complex subunit 4 isoform X2 [K06699]
- PSMA6 (103273995): proteasome subunit alpha type-6 isoform X1 [K02730; EC 3.4.25.1]
- PSMA2 (103274973): proteasome subunit alpha type-2 [K02726; EC 3.4.25.1]
- 103262238: proteasome subunit alpha type-4 isoform X1 [K02728; EC 3.4.25.1]
- PSMA4 (103256450): proteasome subunit alpha type-4 isoform X1 [K02728; EC 3.4.25.1]
- PSMA7 (103259767): proteasome subunit alpha type-7 [K02731; EC 3.4.25.1]
- PSMA8 (103268529): proteasome subunit alpha type-7-like isoform X1 [K02731; EC 3.4.25.1]
- PSMA5 (103272280): proteasome subunit alpha type-5 isoform X1 [K02729; EC 3.4.25.1]
- 103263777: LOW QUALITY PROTEIN: proteasome subunit alpha type-5-like [K02729; EC 3.4.25.1]
- PSMA1 (103270408): proteasome subunit alpha type-1 [K02725; EC 3.4.25.1]
- PSMA3 (103259028): proteasome subunit alpha type-3 isoform X1 [K02727; EC 3.4.25.1]
- PSMB6 (103276553): proteasome subunit beta type-6 isoform X1 [K02738; EC 3.4.25.1]
- PSMB7 (103257362): proteasome subunit beta type-7 [K02739; EC 3.4.25.1]
- PSMB3 (103268852): proteasome subunit beta type-3 isoform X1 [K02735; EC 3.4.25.1]
- PSMB2 (103271700): proteasome subunit beta type-2 isoform X1 [K02734; EC 3.4.25.1]
- PSMB5 (103270262): proteasome subunit beta type-5 [K02737; EC 3.4.25.1]
- PSMB1 (103269932): proteasome subunit beta type-1 isoform X1 [K02732; EC 3.4.25.1]
- PSMB4 (103274341): proteasome subunit beta type-4 isoform X1 [K02736; EC 3.4.25.1]
- PSMB9 (103271931): proteasome subunit beta type-9 [K02741; EC 3.4.25.1]
- PSMB10 (103268203): proteasome subunit beta type-10 [K02733; EC 3.4.25.1]
- PSMB8 (103271933): proteasome subunit beta type-8 isoform X1 [K02740; EC 3.4.25.1]
- PSMB11 (103270261): proteasome subunit beta type-11 [K11598; EC 3.4.25.1]
- IFNG (103269019): interferon gamma [K04687]
- PSMF1 (103254273): proteasome inhibitor PI31 subunit isoform X2 [K06700]
- POMP (103271951): proteasome maturation protein [K11599]

[Related pathways]
- Ubiquitin mediated proteolysis
